Target: WIPF2
Organism: Homo sapiens
Evidence: text mining, prediction, high-throughput screens or automatic expansion of pathway diagrams; not curated as such by hand
Identifier: Q8TF74
Protein name: WAS/WASL-interacting protein family member 2

Text-mined or predicted regulation:
1. Transcription factors without a cited paper, each regulates transcription of WIPF2: CEBPA, EGR1, ETS1, FOS, FOXA1, FOXP1, SPI1, STAT1 [PAZAR, DoRothEA confidence D]; CTCF [ARACNe-GTEx, HOCOMOCO, PAZAR, DoRothEA confidence B]; CTCFL, ELF1, YY1 [ENCODE-proximal]; EHF, RFX5 [JASPAR, ReMap, DoRothEA confidence C]; ZNF592 [ARACNe-GTEx, ReMap, DoRothEA confidence C]